Activation of pre-replication complex

Organism: Oryza brachyantha
Source: Plant Reactome R-OBR-9645850

Inferred computationally, by protein orthology, from the curated rice pathway; names of forms and residue numbers follow that pathway's proteins.

Parent pathway: G1/S transition

Steps in order:

Step 1. Association of TOPBP1 with CDC45
Equation: Homologues of CDC45 + TOPBP1 => TOPBP1:CDC45
Takes place in: nucleoplasm
Where:
  Homologues of CDC45 = any of OB11G11280, OB12G11560
  TOPBP1 = any of LOC102719748, LOC102703253
  TOPBP1:CDC45 = complex of Homologues of CDC45, TOPBP1
Followed by: step 2

Step 2. Recruitment of CDC45
Equation: MCM10:active pre-RC + TOPBP1:CDC45 [nucleoplasm] => MCM10:active pre-RC:CDC45:TOPBP1 [nucleoplasm]
Where:
  MCM10:active pre-RC = complex of MCM2-7, origin of replication, OB09G24490, ORC1-6
  MCM2-7 = complex of LOC102714416, LOC102705422, LOC102718231, Homologues of MCM5, LOC102706656, MCM7
  Homologues of MCM5 = any of OB02G42770, LOC102701225
  ORC1-6 = complex of OB06G15250, OB03G16330, LOC102710439, LOC102722452, OB03G41860, OB07G28620
  MCM10:active pre-RC:CDC45:TOPBP1 = complex of TOPBP1:CDC45, MCM10:active pre-RC
Followed by: step 3

Step 3. Association of RPA proteins with Pre-RC at origin
Equation: MCM10:active pre-RC:CDC45:TOPBP1 + RPA-B + RPA-C => MCM10:active pre-RC:CDC45:TOPBP1:RPA-BC
Takes place in: nucleoplasm
Where:
  RPA-B = complex of LOC102722281, LOC102709624, LOC102719332
  RPA-C = complex of LOC102719332, LOC102710877, LOC102721171
  MCM10:active pre-RC:CDC45:TOPBP1:RPA-BC = complex of MCM10:active pre-RC:CDC45:TOPBP1, RPA-B, RPA-C
Followed by: step 5, step 4

Step 4. Binding of DNA polymerase epsilon at origin
Equation: origin of replication + POLE => POLE:origin complex
Takes place in: nucleoplasm
Activators (+): MCM10:active pre-RC:CDC45:TOPBP1:RPA-BC
Where:
  POLE = complex of Ghost homologue of POLE1, LOC102707701
  POLE:origin complex = complex of POLE, origin of replication
Followed by: step 5

Step 5. Binding of DNA polymerase alpha:primase at origin
Equation: DNA polymerase alpha:primase + POLE:origin complex => DNA polymerase alpha:primase:POLE:origin complex
Takes place in: nucleoplasm
Where:
  DNA polymerase alpha:primase = complex of LOC102700490, LOC102713695, LOC102715317, Ghost homologue of POLA4
  DNA polymerase alpha:primase:POLE:origin complex = complex of LOC102700490, LOC102713695, LOC102715317, Ghost homologue of POLA4, 2 Ghost homologue of POLE1, Ghost homologue of POLE2, LOC102707701, origin of replication
Leads on, in another pathway, to: Synthesis of 6-10 nucelotide RNA primer at origin (in DNA replication Initiation)

Step 6. Displacement of CDC6 from pre-replication complex
Equation: Pre-RC => Origin:ORC:MCM2-7 + OB01G46480
Takes place in: nucleoplasm
Where:
  Pre-RC = complex of 2 MCM2-7, ORC1-6, OB01G46480
  Origin:ORC:MCM2-7 = complex of 2 MCM2-7, Origin of replication:ORC1-6
  Origin of replication:ORC1-6 = complex of ORC1-6, origin of replication
Follows, from another pathway: Loading of MCM2-7 (in Assembly of pre-replication complex)
Followed by: step 7

Step 7. Association of MCM10 with pre-replication complex
Equation: Origin:ORC:MCM2-7 [nucleoplasm] + OB09G24490 [nucleoplasm] => MCM10:active pre-RC

Genes (28): LOC102700490, LOC102701225, LOC102703253, LOC102705422, LOC102706656, LOC102707701, LOC102709624, LOC102710439, LOC102710877, LOC102713695, LOC102714416, LOC102715317, LOC102718231, LOC102719332, LOC102719748, LOC102721171, LOC102722281, LOC102722452, MCM7, OB01G46480, OB02G42770, OB03G16330, OB03G41860, OB06G15250, OB07G28620, OB09G24490, OB11G11280, OB12G11560